Organism: Cyanidioschyzon merolae
Source: MapMan bin assignment (Mercator4 X4, Ensembl Plants 39)

Genes assigned to this bin (1):
- CYME_CMO222C (hypothetical protein)

MapMan bin: Solute transport > carrier-mediated transport > PAM71 manganese/calcium cation transporter
Identifier: 24.2.21
Parent bin: Solute transport > carrier-mediated transport
